Drug metabolism - other enzymes in unclassified Lachnospiraceae (metagenomic species pangenome msp_0185)
Subsystem of Gut microbiome atlas model msp_0185, a genome-scale metabolic model of unclassified Lachnospiraceae (metagenomic species pangenome msp_0185). It holds 9 reactions.
The model file names no subsystems; reactions are grouped by the subsystem or pathway that their identifiers have in BiGG, VMH, KEGG or MetaCyc, so a group may be only a fragment of its pathway.

1. 5-fluorouridine:phosphate alpha-D-ribosyltransferase, EC 2.4.2.3
   Ribose 1-phosphate + 5-FU <-> Phosphate + H+ + 5-Fluorouridine  (cytosol)

2. ATP:5-fluorouridine 5'-phosphotransferase, EC 2.7.1.48
   ATP + 5-Fluorouridine <-> ADP + 5-Fluorouridine monophosphate  (cytosol)

3. 5-fluorouridine monophosphate:diphosphate, EC 2.4.2.10
   PRPP + 5-FU -> PPi + 5-Fluorouridine monophosphate  (cytosol)

4. 6-thioinosine 5'-monophosphate:diphosphate, EC 2.4.2.8
   PRPP + Mercaptopurine <-> PPi + 6-Thioinosine 5'-monophosphate  (cytosol)

5. 6-thioinosine 5'-monophosphate:NAD+ oxidoreductase, EC 1.1.1.205
   H2O + NAD + 6-Thioinosine 5'-monophosphate <-> NADH + H+ + 6-Thioxanthine 5'-monophosphate  (cytosol)

6. 6-methylthiopurine 5'-monophosphate ribonucleotide:diphosphate, EC 2.4.2.8
   PRPP + 6-Methylmercaptopurine -> PPi + 6-Methylthioinosine-5'-monophosphate  (cytosol)

7. 6-thioguanosine monophosphate:diphosphate, EC 2.4.2.8
   PRPP + Thioguanine <-> PPi + 6-Thioguanosine monophosphate  (cytosol)

8. 6-thioxanthine 5'-monophosphate:L-glutamine amido-ligase, EC 6.3.5.2
   PPi + AMP + L-Glutamate + H+ + 6-Thioguanosine monophosphate -> H2O + ATP + L-Glutamine + 6-Thioxanthine 5'-monophosphate  (cytosol)

9. SN38 glucuronide glucuronosohydrolase, EC 3.2.1.31
   H2O + SN-38G -> Glucuronate + SN-38  (cytosol)